Proline degradation in Aeromicrobium erythreum AR18

Genome GCF_001509405.1 (Actinomycetota); 2 of 2 orthologous groups present.

- AdhE, Succinate-semialdehyde dehydrogenase (COG1012; EC 1.2.1.16): Aeryth_RS02470 (WP_067854225.1, 516 aa), Aeryth_RS03235 (WP_067854590.1, 514 aa), Aeryth_RS03415 (WP_202967734.1, 477 aa), Aeryth_RS03465 (WP_067854683.1, 448 aa), Aeryth_RS04100 (WP_067855013.1, 295 aa), Aeryth_RS04105 (WP_067855019.1, 482 aa), Aeryth_RS08050 (WP_067856982.1, 501 aa), Aeryth_RS08255 (WP_083516353.1, 1144 aa), Aeryth_RS11485 (WP_067858702.1, 510 aa), Aeryth_RS12185 (WP_067859057.1, 501 aa), Aeryth_RS13345 (WP_067859641.1, 507 aa), Aeryth_RS17010 (WP_067861052.1, 484 aa)
  (1) succinate semialdehyde + NADP(+) + H2O = succinate + NADPH + 2 H(+). (2) succinate semialdehyde + NAD(+) + H2O = succinate + NADH + 2 H(+)
- PutA, Proline dehydrogenase (COG0506; EC 1.5.5.2): Aeryth_RS08255 (WP_083516353.1, 1144 aa)
  L-proline + a quinone = (S)-1-pyrroline-5-carboxylate + a quinol + H(+)
